A KEGG organism pathway
Organism: Halothermothrix orenii (Prokaryotes > Bacteria > Clostridia > Halothermothrix)
Projected from a reference pathway through KEGG orthologs, so not all of it need apply to this organism.

[Interactions and regulation (reference wiring, genes placed by orthology)]
- Hore_22050 [iscS]/Hore_08880 [iscS] activates Hore_22060 [thiI].

[Genes]
- Hore_22050: aminotransferase class V [K04487; EC 2.8.1.7]
- Hore_08880: aminotransferase class V [K04487; EC 2.8.1.7]
- Hore_08900: tRNA (5-methylaminomethyl-2-thiouridylate)-methyltransferase [K00566; EC 2.8.1.13]
- Hore_14580: molybdenum cofactor synthesis domain protein [K03831; EC 2.7.7.75]
- Hore_22060: thiamine biosynthesis/tRNA modification protein ThiI [K03151; EC 2.8.1.4]

Name of this pathway: Sulfur relay system - Halothermothrix orenii
KEGG pathway hor04122
Class: Genetic Information Processing > Folding, sorting and degradation

Ubiquitin and ubiquitin-like proteins (Ubls) are signalling messengers that control many cellular functions, such as cell proliferation, apoptosis, and DNA repair. It is suggested that Ub-protein modification evolved from prokaryotic sulfurtransfer systems. Molybdenum cofactor (Moco) and thiamin are sulfur-containing cofactors whose biosynthesis includes a key sulfur transfer step that uses unique sulfur carrier proteins, MoaD and ThiS. Ubiquitin, MoaD, and ThiS are all structurally related proteins whose C-termini are activated through adenylation by homologous E1-like enzymes. s2T biosynthesis may share similar chemistry with Moco and thiamin synthesis. In Saccharomyces cerevisiae, Urm1 and Uba4 function as part of a ubl protein conjugation system, though they have sequence homology to bacterial sulfur-transfer enzymes and the ability to function in sulfur transfer.
